Murein Recycling in Rhizobium gallicum bv gallicum R602
Subsystem of EMBL GEMs Rhizobium gallicum bv gallicum R602, a genome-scale metabolic model of Rhizobium gallicum bv gallicum R602. It holds 29 reactions and 25 genes.
The model file names no subsystems; reactions are grouped by the subsystem or pathway that their identifiers have in BiGG, VMH, KEGG or MetaCyc, so a group may be only a fragment of its pathway.

- H2O + Two disacharide linked murein units, pentapeptide crosslinked tetrapeptide (A2pm->D-ala) (middle of chain) → Two linked disacharide pentapeptide and tetrapeptide murein units (uncrosslinked, middle of chain) in the periplasm. Murein D,D-endopeptidase (murein5px4p) (periplasm), encoded by WP_039843545.1.
- H2O + Three disacharide linked murein units (tetrapeptide crosslinked tetrapeptide (A2pm->D-ala) & tetrapeptide corsslinked tetrapeptide (A2pm->D-ala)) (middle of chain) → Three disacharide linked murein units (tetrapeptide crosslinked tetrapeptide (A2pm->D-ala), one uncrosslinked tetrapaptide) (middle of chain) in the periplasm. Murein D,D-endopeptidase (murein4px4px4p) (periplasm), encoded by WP_039843545.1.
- Three disacharide linked murein units (tetrapeptide crosslinked tetrapeptide (A2pm->D-ala), one uncrosslinked tetrapaptide) (middle of chain) → N-Acetyl-D-glucosamine(anhydrous)N-Acetylmuramyl-tetrapeptide + Two disacharide linked murein units, tetrapeptide corsslinked tetrapeptide (A2pm->D-ala) (middle of chain) in the periplasm. Murein lytic transglycosylase (murein4px4p4p) (periplasm), encoded by WP_039843402.1 or WP_039844407.1 or WP_039845358.1 or WP_040114584.1 or WP_082046475.1 or WP_082046669.1.
- N-Acetyl-D-glucosamine(anhydrous)N-Acetylmuramyl-tetrapeptide + H2O → L-alanine-D-glutamate-meso-2,6-diaminoheptanedioate-D-alanine + N-Acetyl-D-glucosamine(anhydrous)N-Acetylmuramic acid in the periplasm. N-Acetyl-D-glucosamine(anhydrous)N-Acetylmuramyl-tetrapeptide amidase (periplasm), encoded by WP_039844615.1.
- ATP [cytosol] + H2O [cytosol] + L-alanine-D-glutamate-meso-2,6-diaminoheptanedioate-D-alanine [periplasm] → L-alanine-D-glutamate-meso-2,6-diaminoheptanedioate-D-alanine [cytosol] + ADP [cytosol] + H+ [cytosol] + Phosphate [cytosol]. Tetrapeptide (LalaDgluMdapDala) transport via ABC system (periplasm), encoded by WP_039845526.1 and WP_039845527.1 and WP_039845528.1 and WP_039845529.1 and WP_039845530.1.
- L-alanine-D-glutamate-meso-2,6-diaminoheptanedioate-D-alanine + H2O → L-alanine-D-glutamate-meso-2,6-diaminoheptanedioate + D-Alanine in the cytosol. Tetrapeptide L,D-carboxypeptidase, no gene assigned.
- L-alanine-D-glutamate-meso-2,6-diaminoheptanedioate + H2O → Meso-2,6-Diaminoheptanedioate + L-alanine-D-glutamate in the cytosol. L-alanyl-gamma-D-glutamyl-meso-diaminopimelate hydrolase, no gene assigned.
- L-alanine-D-glutamate ⇌ L-alanine-L-glutamate in the cytosol. L-alanyl-gamma-glutamate epimerase (EC 5.1.1.20), encoded by WP_039845058.1.
- L-alanine-L-glutamate + H2O → L-Alanine + L-Glutamate in the cytosol. L-alanyl-gamma-L-glutamate peptidase (EC 3.4.13.18), encoded by WP_040113991.1.
- N-Acetyl-D-glucosamine(anhydrous)N-Acetylmuramyl-tetrapeptide [periplasm] + H+ [periplasm] → N-Acetyl-D-glucosamine(anhydrous)N-Acetylmuramyl-tetrapeptide [cytosol] + H+ [cytosol]. GlcNAc-anhMurNAc tetrapeptide transport in via proton symport (periplasm), no gene assigned.
- N-Acetyl-D-glucosamine(anhydrous)N-Acetylmuramyl-tetrapeptide + H2O → L-alanine-D-glutamate-meso-2,6-diaminoheptanedioate-D-alanine + N-Acetyl-D-glucosamine(anhydrous)N-Acetylmuramic acid in the cytosol. N-Acetyl-D-glucosamine(anhydrous)N-Acetylmuramyl-tetrapeptide amidase, encoded by WP_039845359.1.
- N-Acetyl-D-glucosamine(anhydrous)N-Acetylmuramic acid + H2O → N-Acetyl-D-glucosamine + 1,6-anhydrous-N-Acetylmuramate in the cytosol. N-Acetyl-D-glucosamine(anhydrous)N-Acetylmuramyl beta -1,4-N-acetylglucosaminidase, encoded by WP_039846731.1.
- N-Acetyl-D-glucosamine + ATP → N-Acetyl-D-glucosamine 6-phosphate + ADP + H+ in the cytosol. N-acetylglucosamine kinase (EC 2.7.1.59), encoded by WP_039846190.1.
- 1,6-anhydrous-N-Acetylmuramate + ATP + H2O → N-acetylmuramate 6-phosphate + ADP + H+ in the cytosol. 1,6-anhydrous-N-Acetylmuramate kinase, encoded by WP_039844995.1.
- N-Acetyl-D-glucosamine(anhydrous)N-Acetylmuramyl-tetrapeptide + H2O → D-Alanine + N-Acetyl-D-glucosamine(anhydrous)N-Acetylmuramyl-tripeptide in the cytosol. N-Acetyl-D-glucosamine(anhydrous)N-Acetylmuramyl-tetrapeptide L,D-carboxypeptidase, no gene assigned.
- N-Acetyl-D-glucosamine(anhydrous)N-Acetylmuramyl-tripeptide + H2O → L-alanine-D-glutamate-meso-2,6-diaminoheptanedioate + N-Acetyl-D-glucosamine(anhydrous)N-Acetylmuramic acid in the cytosol. N-Acetyl-D-glucosamine(anhydrous)N-Acetylmuramyl-tripeptide amidase, encoded by WP_039845359.1.
- N-Acetyl-D-glucosamine(anhydrous)N-Acetylmuramyl-tripeptide + H2O → N-Acetyl-D-glucosamine + 1,6-anhydrous-N-Acetylmuramyl-tripeptide in the cytosol. N-Acetyl-D-glucosamine(anhydrous)N-Acetylmuramyl-tripeptide beta -1,4-N-acetylglucosaminidase, encoded by WP_039846731.1.
- 1,6-anhydrous-N-Acetylmuramyl-tripeptide + H2O → L-alanine-D-glutamate-meso-2,6-diaminoheptanedioate + 1,6-anhydrous-N-Acetylmuramate in the cytosol. Anhydrous-N-Acetylmuramyl-tripeptide amidase, encoded by WP_039845359.1.
- N-Acetyl-D-glucosamine(anhydrous)N-Acetylmuramyl-tetrapeptide + H2O → N-Acetyl-D-glucosamine + 1,6-anhydrous-N-Acetylmuramyl-tetrapeptide in the cytosol. N-Acetyl-D-glucosamine(anhydrous)N-Acetylmuramyl-tetrapeptide beta -1,4-N-acetylglucosaminidase, encoded by WP_039846731.1.
- 1,6-anhydrous-N-Acetylmuramyl-tetrapeptide + H2O → L-alanine-D-glutamate-meso-2,6-diaminoheptanedioate-D-alanine + 1,6-anhydrous-N-Acetylmuramate in the cytosol. Anhydrous-N-Acetylmuramyl-tetrapeptide amidase, encoded by WP_039845359.1.
- H2O + Two disacharide linked murein units, tetrapeptide corsslinked tetrapeptide (A2pm->D-ala) (middle of chain) → Two linked disacharide tetrapeptide murein units (uncrosslinked, middle of chain) in the periplasm. Murein D,D-endopeptidase (murein4px4p) (periplasm), encoded by WP_039843545.1.
- Two linked disacharide tetrapeptide murein units (uncrosslinked, middle of chain) → 2 N-Acetyl-D-glucosamine(anhydrous)N-Acetylmuramyl-tetrapeptide in the periplasm. Murein lytic transglycosylase (murein4p4p) (periplasm), encoded by WP_039843402.1 or WP_039844407.1 or WP_039845358.1 or WP_040114584.1 or WP_082046475.1 or WP_082046669.1.
- H2O + Two disacharide linked murein units, tripeptide crosslinked tripeptide (A2pm->A2pm) (middle of chain) → Two linked disacharide tripeptide murein units (uncrosslinked, middle of chain) in the periplasm. Murein L,D-endopeptidase (murein3px3p) (periplasm), encoded by WP_039844999.1 or WP_039846592.1 or WP_039847041.1 or WP_039847047.1 or WP_040114178.1 or WP_040114446.1.
- Two linked disacharide tripeptide murein units (uncrosslinked, middle of chain) → 2 N-Acetyl-D-glucosamine(anhydrous)N-Acetylmuramyl-tripeptide in the periplasm. Murein lytic transglycosylase (murein3p3p) (periplasm), encoded by WP_039843402.1 or WP_039844407.1 or WP_039845358.1 or WP_040114584.1 or WP_082046475.1 or WP_082046669.1.
- N-Acetyl-D-glucosamine(anhydrous)N-Acetylmuramyl-tripeptide + H2O → L-alanine-D-glutamate-meso-2,6-diaminoheptanedioate + N-Acetyl-D-glucosamine(anhydrous)N-Acetylmuramic acid in the periplasm. N-Acetyl-D-glucosamine(anhydrous)N-Acetylmuramyl-tripeptide amidase (periplasm), encoded by WP_039844615.1.
- ATP [cytosol] + H2O [cytosol] + L-alanine-D-glutamate-meso-2,6-diaminoheptanedioate [periplasm] → L-alanine-D-glutamate-meso-2,6-diaminoheptanedioate [cytosol] + ADP [cytosol] + H+ [cytosol] + Phosphate [cytosol]. Tripeptide (LalaDgluMdap) transport via ABC system (periplasm), encoded by WP_039845526.1 and WP_039845527.1 and WP_039845528.1 and WP_039845529.1 and WP_039845530.1.
- N-Acetyl-D-glucosamine(anhydrous)N-Acetylmuramyl-tripeptide [periplasm] + H+ [periplasm] → N-Acetyl-D-glucosamine(anhydrous)N-Acetylmuramyl-tripeptide [cytosol] + H+ [cytosol]. GlcNAc-anhMurNAc tripeptide transport in via proton symport (periplasm), no gene assigned.
- H2O + Two disacharide linked murein units, pentapeptide corsslinked tripeptide (A2pm->A2pm) (middle of chain) → Two linked disacharide pentapeptide and tripeptide murein units (uncrosslinked, middle of chain) in the periplasm. Murein L,D-endopeptidase (murein5px3p) (periplasm), encoded by WP_039844999.1 or WP_039846592.1 or WP_039847041.1 or WP_039847047.1 or WP_040114178.1 or WP_040114446.1.
- Two linked disacharide tetrapeptide and tripeptide murein units (uncrosslinked, middle of chain) → N-Acetyl-D-glucosamine(anhydrous)N-Acetylmuramyl-tripeptide + N-Acetyl-D-glucosamine(anhydrous)N-Acetylmuramyl-tetrapeptide in the periplasm. Murein lytic transglycosylase (murein4p3p) (periplasm), encoded by WP_039843402.1 or WP_039844407.1 or WP_039845358.1 or WP_040114584.1 or WP_082046475.1 or WP_082046669.1.